Peptidoglycan biosynthesis in Slackia heliotrinireducens DSM 20476

Class: Cell wall biogenesis. Proteins placed by automatic annotation (unreviewed entries).

Member: D-alanine--D-alanine ligase (EC 6.3.2.4). Genes: ddl (Shel_28460, C7N496)
  2 D-alanine + ATP = D-alanyl-D-alanine + ADP + phosphate + H(+) [RHEA:11224]
Member: UDP-N-acetylmuramate dehydrogenase (EC 1.3.1.98). Genes: murB (Shel_08870, C7N4U9), murB (Shel_15080, C7N6J3)
  UDP-N-acetyl-alpha-D-muramate + NADP(+) = UDP-N-acetyl-3-O-(1-carboxyvinyl)-alpha-D-glucosamine + NADPH + H(+) [RHEA:12248]
Member: glutamate racemase (EC 5.1.1.3). Genes: murI (Shel_09110, C7N4X0)
  L-glutamate = D-glutamate [RHEA:12813]
Member: UDP-N-acetylmuramoyl-L-alanine--D-glutamate ligase (EC 6.3.2.9). Genes: murD (Shel_08830, C7N4U5)
  UDP-N-acetyl-alpha-D-muramoyl-L-alanine + D-glutamate + ATP = UDP-N-acetyl-alpha-D-muramoyl-L-alanyl-D-glutamate + ADP + phosphate + H(+) [RHEA:16429]
Member: UDP-N-acetylglucosamine 1-carboxyvinyltransferase (EC 2.5.1.7). Genes: murA (Shel_15170, C7N6K2)
  phosphoenolpyruvate + UDP-N-acetyl-alpha-D-glucosamine = UDP-N-acetyl-3-O-(1-carboxyvinyl)-alpha-D-glucosamine + phosphate [RHEA:18681]
Member: UDP-N-acetylmuramate--L-alanine ligase (EC 6.3.2.8). Genes: murC (Shel_08860, C7N4U8)
  UDP-N-acetyl-alpha-D-muramate + L-alanine + ATP = UDP-N-acetyl-alpha-D-muramoyl-L-alanine + ADP + phosphate + H(+) [RHEA:23372]
Member: UDP-N-acetylmuramoyl-tripeptide--D-alanyl-D-alanine ligase (EC 6.3.2.10). Genes: murF (Shel_08810, C7N4U3)
  D-alanyl-D-alanine + UDP-N-acetyl-alpha-D-muramoyl-L-alanyl-gamma-D-glutamyl-meso-2,6-diaminopimelate + ATP = UDP-N-acetyl-alpha-D-muramoyl-L-alanyl-gamma-D-glutamyl-meso-2,6-diaminopimeloyl-D-alanyl-D-alanine + ADP + phosphate + H(+) [RHEA:28374]
Member: phospho-N-acetylmuramoyl-pentapeptide-transferase (EC 2.7.8.13). Genes: mraY (Shel_08820, C7N4U4)
  UDP-N-acetyl-alpha-D-muramoyl-L-alanyl-gamma-D-glutamyl-meso-2,6-diaminopimeloyl-D-alanyl-D-alanine + di-trans,octa-cis-undecaprenyl phosphate = di-trans,octa-cis-undecaprenyl diphospho-N-acetyl-alpha-D-muramoyl-L-alanyl-D-glutamyl-meso-2,6-diaminopimeloyl-D-alanyl-D-alanine + UMP [RHEA:28386]
Member: undecaprenyldiphospho-muramoylpentapeptide beta-N-acetylglucosaminyltransferase (EC 2.4.1.227). Genes: murG (Shel_08850, C7N4U7)
  di-trans,octa-cis-undecaprenyl diphospho-N-acetyl-alpha-D-muramoyl-L-alanyl-D-glutamyl-meso-2,6-diaminopimeloyl-D-alanyl-D-alanine + UDP-N-acetyl-alpha-D-glucosamine = di-trans,octa-cis-undecaprenyl diphospho-[N-acetyl-alpha-D-glucosaminyl-(1->4)]-N-acetyl-alpha-D-muramoyl-L-alanyl-D-glutamyl-meso-2,6-diaminopimeloyl-D-alanyl-D-alanine + UDP + H(+) [RHEA:31227]
Other members. Genes: Shel_00220 (C7N0M0), Shel_09580 (C7N511), Shel_14450 (C7N6D0)
